Organism: Chlorocebus sabaeus
Source: Rat Genome Database Pathway Ontology annotations
Evidence codes: ISO sequence orthology

Genes annotated directly: ISO from SMPDB (30):
- SLC6A3 (solute carrier family 6 member 3)
- SCN1B (sodium voltage-gated channel beta subunit 1)
- ATP1B1 (ATPase Na+/K+ transporting subunit beta 1)
- ATP1B4 (ATPase Na+/K+ transporting family member beta 4)
- KCND2 (potassium voltage-gated channel subfamily D member 2)
- FXYD2 (FXYD domain containing ion transport regulator 2)
- CHRNB2 (cholinergic receptor nicotinic beta 2 subunit)
- PCSK2 (proprotein convertase subtilisin/kexin type 2)
- OPRM1 (opioid receptor mu 1)
- DRD1 (dopamine receptor D1)
- GRIN2A (glutamate ionotropic receptor NMDA type subunit 2A)
- SLC6A2 (solute carrier family 6 member 2)
- ATP1B3 (ATPase Na+/K+ transporting subunit beta 3)
- GRIN3A (glutamate ionotropic receptor NMDA type subunit 3A)
- KCNIP2 (potassium voltage-gated channel interacting protein 2)
- ATP1A1 (ATPase Na+/K+ transporting subunit alpha 1)
- SCN10A (sodium voltage-gated channel alpha subunit 10)
- ATP1A4 (ATPase Na+/K+ transporting subunit alpha 4)
- GRIN1 (glutamate ionotropic receptor NMDA type subunit 1)
- ATP1A2 (ATPase Na+/K+ transporting subunit alpha 2)
- SLC6A4 (solute carrier family 6 member 4)
- ATP1A3 (ATPase Na+/K+ transporting subunit alpha 3)
- CACNA1A (calcium voltage-gated channel subunit alpha1 A)
- ATP1B2 (ATPase Na+/K+ transporting subunit beta 2)
- POMC (proopiomelanocortin)
- HTR1A (5-hydroxytryptamine receptor 1A)
- CACNA2D2 (calcium voltage-gated channel auxiliary subunit alpha2delta 2)
- ADRA1A (adrenoceptor alpha 1A)
- CACNB1 (calcium voltage-gated channel auxiliary subunit beta 1)
- CHRNA4 (cholinergic receptor nicotinic alpha 4 subunit)

Pathway: tramadol pharmacodynamics pathway
The pathway of tramadol-target interaction and of the biochemical or physiological responses to drug. Tramadol is an analgesic used for the treatment of pain. The drug and its o-desmethyl metabolite are weak, but selective opiate receptor 3 (OP3) agonists. Genetic variations can cause differences in the response of the organism to the drug.
Identifier: PW:0001100
Parent terms: is a tramadol drug pathway
